# Aminobenzoate degradation - Chromobacterium haemolyticum
KEGG pathway chae00627
Organism: Chromobacterium haemolyticum (Prokaryotes > Bacteria > Betaproteobacteria > Chromobacterium)
Derived from the reference map by orthology, which does not show that the pathway is active here.
Class: Metabolism > Xenobiotics biodegradation and metabolism

[Anthranilate degradation, anthranilate => catechol (module M00637, complete in this genome)]
Step 1: Anthranilate => Catechol. Anthranilate + Oxygen + NADH + H+ <=> Catechol + Ammonia + CO2 + NAD+ (R00823, EC 1.14.12.1). Catalysed by anthranilate 1,2-dioxygenase (deaminating, decarboxylating) large subunit: antA (CH06BL_22710); anthranilate 1,2-dioxygenase (deaminating, decarboxylating) small subunit: antB (CH06BL_22720); anthranilate 1,2-dioxygenase reductase component: antC (CH06BL_22730). Alternatively: Anthranilate + Oxygen + NADPH + H+ <=> Catechol + Ammonia + CO2 + NADP+ (R00825, EC 1.14.12.1). Catalysed by anthranilate 1,2-dioxygenase (deaminating, decarboxylating) large subunit: antA; anthranilate 1,2-dioxygenase (deaminating, decarboxylating) small subunit: antB; anthranilate 1,2-dioxygenase reductase component: antC.

[Further reactions]
* 4-Hydroxybenzoate => 4-Hydroxybenzoyl-CoA. ATP + 4-Hydroxybenzoate + CoA <=> AMP + Diphosphate + 4-Hydroxybenzoyl-CoA (R01300, EC 6.2.1.27). Catalysed by 4-hydroxybenzoate-CoA ligase: CH06BL_45340.
* Benzoate => Benzoyl-CoA. ATP + Benzoate + CoA <=> AMP + Diphosphate + Benzoyl-CoA (R01422, EC 6.2.1.25). Catalysed by 4-hydroxybenzoate-CoA ligase: CH06BL_45340.
* 4-Hydroxyphenylglyoxylate => 4-Hydroxybenzaldehyde. 4-Hydroxyphenylglyoxylate <=> 4-Hydroxybenzaldehyde + CO2 (R02672, EC 4.1.1.7). Catalysed by benzoylformate decarboxylase: mdlC (CH06BL_13460).
* alpha-Oxo-benzeneacetic acid => Benzaldehyde. alpha-Oxo-benzeneacetic acid <=> Benzaldehyde + CO2 (R01764, EC 4.1.1.7). Catalysed by benzoylformate decarboxylase: mdlC.
* Phenol => 4-Hydroxybenzoate. 4-Hydroxybenzoate <=> Phenol + CO2 (R01238, EC 4.1.1.61). Catalysed by flavin prenyltransferase: ubiX (CH06BL_08330).
* Crotonoyl-CoA => (S)-3-Hydroxybutanoyl-CoA. (S)-3-Hydroxybutanoyl-CoA <=> Crotonoyl-CoA + H2O (R03026, EC 4.2.1.17). Catalysed by enoyl-CoA hydratase: CH06BL_41430.
* Benzamide => Benzoate. Benzamide + H2O <=> Benzoate + Ammonia (R05590, EC 3.5.1.4). Catalysed by amidase: CH06BL_25000.

[Modules complete in this genome]
* Anthranilate degradation, anthranilate => catechol (M00637)
